Path2Models BMID000000140419: Zeatin biosynthesis
Organism: Phaeodactylum tricornutum (strain CCAP 1055/1)
1 reaction and 1 gene.
The model assigns no subsystems; reactions are grouped by the KEGG pathway of their KEGG reaction, so a group may be only a fragment of its pathway. Arrows are two-way because the pipeline did not curate directions.

- Dimethylallyl diphosphate + polynucleotide <=> diphosphate(3-) + tRNA containing 6-isopentenyladenosine in the intracellular. delta2-isopentenyl-diphosphate:tRNA isopentenyltransferase (EC 2.5.1.75, 2.5.1.8), encoded by PHATRDRAFT_43183.